A KEGG organism pathway
Organism: Acanthamoeba castellanii (Eukaryotes > Protists > Amoebozoa > Acanthamoeba)
Projected from a reference pathway through KEGG orthologs, so not all of it need apply to this organism.

## Reaction sequence 1
1. Oxaloacetate + Acetyl-CoA <=> Citrate. Citrate + CoA <=> Acetyl-CoA + H2O + Oxaloacetate (R00351, EC 2.3.3.1). Catalysed by citrate synthase: ACA1_183620.
2. Citrate <=> Isocitrate. Citrate <=> cis-Aconitate + H2O (R01325, EC 4.2.1.3). Catalysed by aconitate hydratase: ACA1_053890, ACA1_115670, ACA1_126980, ACA1_127420. Then: Isocitrate <=> cis-Aconitate + H2O (R01900, EC 4.2.1.3). Catalysed by aconitate hydratase: ACA1_053890, ACA1_115670, ACA1_126980, ACA1_127420. Alternatively: Citrate <=> Isocitrate (R01324, EC 4.2.1.3). Catalysed by aconitate hydratase: ACA1_053890, ACA1_115670, ACA1_126980, ACA1_127420.
3. Isocitrate => 2-Oxoglutarate. Isocitrate + NADP+ <=> Oxalosuccinate + NADPH + H+ (R01899, EC 1.1.1.42). Catalysed by isocitrate dehydrogenase: ACA1_188050. Then: Oxalosuccinate <=> 2-Oxoglutarate + CO2 (R00268, EC 1.1.1.42). Catalysed by isocitrate dehydrogenase: ACA1_188050. Alternatively: Isocitrate + NADP+ <=> 2-Oxoglutarate + CO2 + NADPH + H+ (R00267, EC 1.1.1.42). Catalysed by isocitrate dehydrogenase: ACA1_188050. Alternatively: Isocitrate + NAD+ <=> 2-Oxoglutarate + CO2 + NADH + H+ (R00709, EC 1.1.1.41). Catalysed by isocitrate dehydrogenase (NAD+): ACA1_376500.

## Reaction sequence 2
1. Acetyl-CoA + Oxaloacetate <=> Citrate. Reaction R00351 (ACA1_183620), as in step 1 of reaction sequence 1.
2. Citrate <=> Isocitrate. Reaction R01325 (ACA1_053890, ACA1_115670, ACA1_126980, ACA1_127420), as in step 2 of reaction sequence 1. Then: Reaction R01900 (ACA1_053890, ACA1_115670, ACA1_126980, ACA1_127420), as in step 2 of reaction sequence 1. Alternatively: Reaction R01324 (ACA1_053890, ACA1_115670, ACA1_126980, ACA1_127420), as in step 2 of reaction sequence 1.
3. Isocitrate => 2-Oxoglutarate. Reaction R01899 (ACA1_188050), as in step 3 of reaction sequence 1. Then: Reaction R00268 (ACA1_188050), as in step 3 of reaction sequence 1. Alternatively: Reaction R00267 (ACA1_188050), as in step 3 of reaction sequence 1. Alternatively: Reaction R00709 (ACA1_376500), as in step 3 of reaction sequence 1.
4. 2-Oxoglutarate + Enzyme N6-(lipoyl)lysine => [Dihydrolipoyllysine-residue succinyltransferase] S-succinyldihydrolipoyllysine. 2-Oxoglutarate + Thiamin diphosphate <=> 3-Carboxy-1-hydroxypropyl-ThPP + CO2 (R00621, EC 1.2.4.2). Catalysed by 2-oxoglutarate dehydrogenase E1 component: ACA1_268920. Then: 3-Carboxy-1-hydroxypropyl-ThPP + Enzyme N6-(lipoyl)lysine <=> [Dihydrolipoyllysine-residue succinyltransferase] S-succinyldihydrolipoyllysine + Thiamin diphosphate (R03316, EC 1.2.4.2). Catalysed by 2-oxoglutarate dehydrogenase E1 component: ACA1_268920. Alternatively: 2-Oxoglutarate + Enzyme N6-(lipoyl)lysine <=> [Dihydrolipoyllysine-residue succinyltransferase] S-succinyldihydrolipoyllysine + CO2 (R01700, EC 1.2.4.2). Catalysed by 2-oxoglutarate dehydrogenase E1 component: ACA1_268920.
5. [Dihydrolipoyllysine-residue succinyltransferase] S-succinyldihydrolipoyllysine <=> Succinyl-CoA + Enzyme N6-(dihydrolipoyl)lysine. Succinyl-CoA + Enzyme N6-(dihydrolipoyl)lysine <=> CoA + [Dihydrolipoyllysine-residue succinyltransferase] S-succinyldihydrolipoyllysine (R02570, EC 2.3.1.61). Catalysed by 2-oxoglutarate dehydrogenase E2 component (dihydrolipoamide succinyltransferase): ACA1_320830.
6. Enzyme N6-(dihydrolipoyl)lysine <=> Enzyme N6-(lipoyl)lysine. Enzyme N6-(dihydrolipoyl)lysine + NAD+ <=> Enzyme N6-(lipoyl)lysine + NADH + H+ (R07618, EC 1.8.1.4). Catalysed by dihydrolipoyl dehydrogenase: ACA1_068670.
7. Succinyl-CoA <=> Succinate. GTP + Succinate + CoA <=> GDP + Orthophosphate + Succinyl-CoA (R00432, EC 6.2.1.4). Catalysed by succinyl-CoA synthetase alpha subunit: ACA1_359750; succinyl-CoA synthetase beta subunit: ACA1_296490. Alternatively: ITP + Succinate + CoA <=> IDP + Orthophosphate + Succinyl-CoA (R00727, EC 6.2.1.4). Catalysed by succinyl-CoA synthetase alpha subunit: ACA1_359750; succinyl-CoA synthetase beta subunit: ACA1_296490.
8. Succinate <=> Fumarate. Quinone + Succinate <=> Hydroquinone + Fumarate (R02164, EC 1.3.5.1). Catalysed by succinate dehydrogenase (ubiquinone) iron-sulfur subunit: ACA1_165250; succinate dehydrogenase (ubiquinone) cytochrome b560 subunit: ACA1_206000.
9. Fumarate <=> (S)-Malate. (S)-Malate <=> Fumarate + H2O (R01082, EC 4.2.1.2). Catalysed by fumarate hydratase, class I: ACA1_366430; fumarate hydratase, class II: ACA1_130590.
10. (S)-Malate <=> Oxaloacetate. (S)-Malate + NAD+ <=> Oxaloacetate + NADH + H+ (R00342, EC 1.1.1.37). Catalysed by malate dehydrogenase: ACA1_152960; malate dehydrogenase: ACA1_166070, ACA1_220710.

## Further reactions
* Pyruvate + Thiamin diphosphate => 2-(alpha-Hydroxyethyl)thiamine diphosphate. Pyruvate + Thiamin diphosphate <=> 2-(alpha-Hydroxyethyl)thiamine diphosphate + CO2 (R00014, EC 1.2.4.1). Catalysed by pyruvate dehydrogenase E1 component subunit beta: ACA1_095900.
* 2-(alpha-Hydroxyethyl)thiamine diphosphate + Enzyme N6-(lipoyl)lysine <=> [Dihydrolipoyllysine-residue acetyltransferase] S-acetyldihydrolipoyllysine + Thiamin diphosphate (R03270, EC 1.2.4.1). Catalysed by pyruvate dehydrogenase E1 component subunit beta: ACA1_095900.
* [Dihydrolipoyllysine-residue acetyltransferase] S-acetyldihydrolipoyllysine <=> Acetyl-CoA + Enzyme N6-(dihydrolipoyl)lysine. Acetyl-CoA + Enzyme N6-(dihydrolipoyl)lysine <=> CoA + [Dihydrolipoyllysine-residue acetyltransferase] S-acetyldihydrolipoyllysine (R02569, EC 2.3.1.12). Catalysed by pyruvate dehydrogenase E2 component (dihydrolipoyllysine-residue acetyltransferase): ACA1_142390.
* Acetyl-CoA + Oxaloacetate <=> Citrate. ATP + Citrate + CoA <=> ADP + Orthophosphate + Acetyl-CoA + Oxaloacetate (R00352, EC 2.3.3.8). Catalysed by ATP citrate (pro-S)-lyase: ACA1_058740.
* Oxaloacetate => Phosphoenolpyruvate. ATP + Oxaloacetate <=> ADP + Phosphoenolpyruvate + CO2 (R00341, EC 4.1.1.49). Catalysed by phosphoenolpyruvate carboxykinase (ATP): ACA1_230800, ACA1_231010.
* Oxaloacetate => Phosphoenolpyruvate. GTP + Oxaloacetate <=> GDP + Phosphoenolpyruvate + CO2 (R00431, EC 4.1.1.32). Catalysed by phosphoenolpyruvate carboxykinase (GTP): ACA1_191500.
* Oxaloacetate => Phosphoenolpyruvate. ITP + Oxaloacetate <=> IDP + Phosphoenolpyruvate + CO2 (R00726, EC 4.1.1.32). Catalysed by phosphoenolpyruvate carboxykinase (GTP): ACA1_191500.
* Pyruvate => Oxaloacetate. ATP + Pyruvate + HCO3- <=> ADP + Orthophosphate + Oxaloacetate (R00344, EC 6.4.1.1). Catalysed by pyruvate carboxylase: ACA1_002300.

This pathway is Citrate cycle (TCA cycle) - Acanthamoeba castellanii.
KEGG pathway acan00020
Class: Metabolism > Carbohydrate metabolism

The citrate cycle (TCA cycle, Krebs cycle) is an important aerobic pathway for the final steps of the oxidation of carbohydrates and fatty acids. The cycle starts with acetyl-CoA, the activated form of acetate, derived from glycolysis and pyruvate oxidation for carbohydrates and from beta oxidation of fatty acids. The two-carbon acetyl group in acetyl-CoA is transferred to the four-carbon compound of oxaloacetate to form the six-carbon compound of citrate. In a series of reactions two carbons in citrate are oxidized to CO2 and the reaction pathway supplies NADH for use in the oxidative phosphorylation and other metabolic processes. The pathway also supplies important precursor metabolites including 2-oxoglutarate. At the end of the cycle the remaining four-carbon part is transformed back to oxaloacetate. According to the genome sequence data, many organisms seem to lack genes for the full cycle, but contain genes for specific segments.

## Modules complete in this genome
* Citrate cycle, first carbon oxidation, oxaloacetate => 2-oxoglutarate (M00010)
